Organism: Carica papaya
Source: MapMan bin assignment (PLAZA 5.0)

Genes assigned to this bin (1):
- Cpa.g.sc19.271

MapMan bin: RNA processing > mRNA silencing > miRNA pathway > miRNA uridylation and cytidylation > uridylyltransferase (HESO1)
Identifier: 16.9.2.9.1
Parent bin: RNA processing > mRNA silencing > miRNA pathway > miRNA uridylation and cytidylation
